LPS lipid A biosynthesis in Dickeya fangzhongdai

Class: Bacterial outer membrane biogenesis. Proteins placed by automatic annotation (unreviewed entries).

Member: UDP-N-acetylglucosamine diphosphorylase (EC 2.7.7.23); glucosamine-1-phosphate N-acetyltransferase (EC 2.3.1.157). Genes: glmU (CVE23_22320, A0A2K8QSQ8)
  N-acetyl-alpha-D-glucosamine 1-phosphate + UTP + H(+) = UDP-N-acetyl-alpha-D-glucosamine + diphosphate [RHEA:13509]
  alpha-D-glucosamine 1-phosphate + acetyl-CoA = N-acetyl-alpha-D-glucosamine 1-phosphate + CoA + H(+) [RHEA:13725]
